Organism: Oryza sativa Kitaake
Source: MapMan bin assignment (PLAZA 5.0)

Genes assigned to this bin (1):
- OsKitaake04g160300

MapMan bin: Polyamine metabolism > putrescine biosynthesis > plastidial/nuclear pathway > agmatine iminohydrolase
Identifier: 8.1.1.2
Parent bin: Polyamine metabolism > putrescine biosynthesis > plastidial/nuclear pathway
